Riboflavin metabolism in Photobacterium phosphoreum
Subsystem of Photobacterium_phosphoreum_S17_bc13_testmultiplegenomes (TheMEMOLab/SalmonMicrobialGenomeAtlas_SMGA), a genome-scale metabolic model of Photobacterium phosphoreum. It holds 9 reactions and 11 genes.
The model file names no subsystems; reactions are grouped by the subsystem or pathway that their identifiers have in BiGG, VMH, KEGG or MetaCyc, so a group may be only a fragment of its pathway.

1. GTP 7 8 8 9 dihydrolase diphosphate forming, EC 3.5.4.25
   3 H2O + GTP -> 3 H+ + Diphosphate + Formate + 2 5 Diamino 6 hydroxy 4 5 phosphoribosylamino pyrimidine  (cytosol)
   Genes: Photobacterium_phosphoreum_S17_bc13__testmultiplegenomes.RAST.CDS.3439 or Photobacterium_phosphoreum_S17_bc13__testmultiplegenomes.RAST.CDS.2695 or Photobacterium_phosphoreum_S17_bc13__testmultiplegenomes.RAST.CDS.757 or Photobacterium_phosphoreum_S17_bc13__testmultiplegenomes.RAST.CDS.3437

2. 2 5 Diamino 6 hydroxy 4 5 phosphoribosylamino pyrimidine 2 aminohydrolase, EC 3.5.4.26
   H2O + H+ + 2 5 Diamino 6 hydroxy 4 5 phosphoribosylamino pyrimidine -> Ammonium + 5-Amino-6-(5'-phosphoribosylamino)uracil  (cytosol)
   Genes: Photobacterium_phosphoreum_S17_bc13__testmultiplegenomes.RAST.CDS.2693 or Photobacterium_phosphoreum_S17_bc13__testmultiplegenomes.RAST.CDS.3405

3. 5 amino 6 5 phosphoribitylaminouracil NADP plus 1 oxidoreductase, EC 1.1.1.193
   NADP+ + 5-Amino-6-(5'-phosphoribitylamino)uracil <-> H+ + NADPH + 5-Amino-6-(5'-phosphoribosylamino)uracil  (cytosol)
   Genes: Photobacterium_phosphoreum_S17_bc13__testmultiplegenomes.RAST.CDS.2693

4. D ribulose 5 phosphate formate lyase L 3 4 dihydroxybutan 2 one 4 phosphate forming, EC 4.1.99.12
   D-Ribulose 5-phosphate -> H+ + Formate + 3,4-dihydroxy-2-butanone 4-phosphate  (cytosol)
   Genes: Photobacterium_phosphoreum_S17_bc13__testmultiplegenomes.RAST.CDS.2695 or Photobacterium_phosphoreum_S17_bc13__testmultiplegenomes.RAST.CDS.3437

5. 5 amino 6 D ribitylaminouracil butanedionetransferase, EC 2.5.1.78
   4-(1-D-Ribitylamino)-5-aminouracil + 3,4-dihydroxy-2-butanone 4-phosphate -> 2 H2O + H+ + Phosphate + 6,7-Dimethyl-8-(1-D-ribityl)lumazine  (cytosol)
   Genes: Photobacterium_phosphoreum_S17_bc13__testmultiplegenomes.RAST.CDS.3438 or Photobacterium_phosphoreum_S17_bc13__testmultiplegenomes.RAST.CDS.2696

6. 6 7 Dimethyl 8 1 D ribityllumazine 6 7 dimethyl 8 1 D ribityllumazine 2 3 butanediyltransferase, EC 2.5.1.9
   H+ + 2 6,7-Dimethyl-8-(1-D-ribityl)lumazine -> Riboflavin + 4-(1-D-Ribitylamino)-5-aminouracil  (cytosol)
   Genes: Photobacterium_phosphoreum_S17_bc13__testmultiplegenomes.RAST.CDS.2694 or Photobacterium_phosphoreum_S17_bc13__testmultiplegenomes.RAST.CDS.199

7. ATP riboflavin 5 phosphotransferase, EC 2.7.1.26
   ATP + Riboflavin <-> H+ + ADP + FMN  (cytosol)
   Genes: Photobacterium_phosphoreum_S17_bc13__testmultiplegenomes.RAST.CDS.2518

8. ATP FMN adenylyltransferase, EC 2.7.7.2
   ATP + FMN -> Diphosphate + FAD  (cytosol)
   Genes: Photobacterium_phosphoreum_S17_bc13__testmultiplegenomes.RAST.CDS.2518

9. 2 5 diamino 6 ribitylamino 43H pyrimidinone 5 phosphate deaminase, EC 3.5.4.-
   H2O + H+ + 2,5-diamino-6-ribitylamino-4(3H)-pyrimidinone 5'-phosphate -> Ammonium + 5-Amino-6-(5'-phosphoribitylamino)uracil  (cytosol)
   Genes: Photobacterium_phosphoreum_S17_bc13__testmultiplegenomes.RAST.CDS.3405 or Photobacterium_phosphoreum_S17_bc13__testmultiplegenomes.RAST.CDS.2693

Genes: Photobacterium_phosphoreum_S17_bc13__testmultiplegenomes.RAST.CDS.2694, Photobacterium_phosphoreum_S17_bc13__testmultiplegenomes.RAST.CDS.199, Photobacterium_phosphoreum_S17_bc13__testmultiplegenomes.RAST.CDS.2518, Photobacterium_phosphoreum_S17_bc13__testmultiplegenomes.RAST.CDS.3439, Photobacterium_phosphoreum_S17_bc13__testmultiplegenomes.RAST.CDS.2695, Photobacterium_phosphoreum_S17_bc13__testmultiplegenomes.RAST.CDS.757, Photobacterium_phosphoreum_S17_bc13__testmultiplegenomes.RAST.CDS.3437, Photobacterium_phosphoreum_S17_bc13__testmultiplegenomes.RAST.CDS.2693, Photobacterium_phosphoreum_S17_bc13__testmultiplegenomes.RAST.CDS.3405, Photobacterium_phosphoreum_S17_bc13__testmultiplegenomes.RAST.CDS.3438, Photobacterium_phosphoreum_S17_bc13__testmultiplegenomes.RAST.CDS.2696